Organism: Lupinus albus
Source: MapMan bin assignment (PLAZA 5.0)

Genes assigned to this bin (1):
- Lalb_Chr20g0123211

MapMan bin: Lipid metabolism > glycerolipid biosynthesis > phosphatidylethanolamine > CDP-ethanolamine pathway > serine decarboxylase
Identifier: 5.2.4.1.1
Parent bin: Lipid metabolism > glycerolipid biosynthesis > phosphatidylethanolamine > CDP-ethanolamine pathway
